Lysine degradation - Kwoniella europaea
KEGG pathway ker00310
Organism: Kwoniella europaea (Eukaryotes > Fungi > Basidiomycetes > Tremellomycetes)
The steps and any description are KEGG's general ones. This genome's genes are matched to them by orthology.
Class: Metabolism > Amino acid metabolism

Lysine degradation, lysine => saccharopine => acetoacetyl-CoA (module M00032, partly present):
(1) L-Lysine => N6-(L-1,3-Dicarboxypropyl)-L-lysine. N6-(L-1,3-Dicarboxypropyl)-L-lysine + NADP+ + H2O <=> L-Lysine + 2-Oxoglutarate + NADPH + H+ (R00716, EC 1.5.1.8). Catalysed by alpha-aminoadipic semialdehyde synthase: V865_000957 (91099761).
(2) N6-(L-1,3-Dicarboxypropyl)-L-lysine <=> L-2-Aminoadipate 6-semialdehyde. N6-(L-1,3-Dicarboxypropyl)-L-lysine + NAD+ + H2O <=> L-Glutamate + L-2-Aminoadipate 6-semialdehyde + NADH + H+ (R02313, EC 1.5.1.9). Catalysed by alpha-aminoadipic semialdehyde synthase: V865_000957.
(3) L-2-Aminoadipate 6-semialdehyde => L-2-Aminoadipate. L-2-Aminoadipate 6-semialdehyde + NAD+ + H2O <=> L-2-Aminoadipate + NADH + H+ (R03102, EC 1.2.1.31). Catalysed by aldehyde dehydrogenase family 7 member A1: V865_006598 (91105399). Alternatively: L-2-Aminoadipate 6-semialdehyde + NADP+ + H2O <=> L-2-Aminoadipate + NADPH + H+ (R03103, EC 1.2.1.31). Catalysed by aldehyde dehydrogenase family 7 member A1: V865_006598.
(4) L-2-Aminoadipate <=> 2-Oxoadipate. Reaction R01939. No gene is listed for this step.
(5) 2-Oxoadipate + Enzyme N6-(lipoyl)lysine => [Dihydrolipoyllysine-residue succinyltransferase] S-glutaryldihydrolipoyllysine. 2-Oxoadipate + Enzyme N6-(lipoyl)lysine <=> [Dihydrolipoyllysine-residue succinyltransferase] S-glutaryldihydrolipoyllysine + CO2 (R01940, EC 1.2.4.-). Catalysed by 2-oxoadipate dehydrogenase E1 component: V865_006962 (91105763). Alternatively: 2-Oxoadipate + Thiamin diphosphate <=> 4-Carboxy-1-hydroxybutyryl-ThPP + CO2 (R13166, EC 1.2.4.-). Catalysed by 2-oxoadipate dehydrogenase E1 component: V865_006962. Then: 4-Carboxy-1-hydroxybutyryl-ThPP + Enzyme N6-(lipoyl)lysine <=> [Dihydrolipoyllysine-residue succinyltransferase] S-glutaryldihydrolipoyllysine + Thiamin diphosphate (R13167, EC 1.2.4.-). Catalysed by 2-oxoadipate dehydrogenase E1 component: V865_006962.
(6) [Dihydrolipoyllysine-residue succinyltransferase] S-glutaryldihydrolipoyllysine => Glutaryl-CoA. Glutaryl-CoA + Enzyme N6-(dihydrolipoyl)lysine <=> CoA + [Dihydrolipoyllysine-residue succinyltransferase] S-glutaryldihydrolipoyllysine (R02571, EC 2.3.1.61). Catalysed by 2-oxoglutarate dehydrogenase E2 component (dihydrolipoamide succinyltransferase): V865_008493 (91107294).
- Alternative to steps 5-6: 2-Oxoadipate => Glutaryl-CoA. 2-Oxoadipate + CoA + NAD+ <=> Glutaryl-CoA + CO2 + NADH + H+ (R01933, EC 1.2.1.-). Catalysed by dihydrolipoyl dehydrogenase: V865_006033 (91104834); 2-oxoglutarate dehydrogenase E2 component (dihydrolipoamide succinyltransferase): V865_008493; 2-oxoadipate dehydrogenase E1 component: V865_006962.
(7) New starting compound: Enzyme N6-(dihydrolipoyl)lysine => Enzyme N6-(lipoyl)lysine. Enzyme N6-(dihydrolipoyl)lysine + NAD+ <=> Enzyme N6-(lipoyl)lysine + NADH + H+ (R07618, EC 1.8.1.4). Catalysed by dihydrolipoyl dehydrogenase: V865_006033.
(8) From the product of step 6: Glutaryl-CoA => Crotonoyl-CoA. Glutaryl-CoA + Electron-transferring flavoprotein <=> Crotonoyl-CoA + Reduced electron-transferring flavoprotein + CO2 (R02488, EC 1.3.8.6). Catalysed by glutaryl-CoA dehydrogenase: V865_002641 (91101445).
(9) Crotonoyl-CoA => (S)-3-Hydroxybutanoyl-CoA. (S)-3-Hydroxybutanoyl-CoA <=> Crotonoyl-CoA + H2O (R03026, EC 4.2.1.17). Catalysed by enoyl-CoA hydratase: V865_001264 (91100068).
(10) (S)-3-Hydroxybutanoyl-CoA <=> Acetoacetyl-CoA. (S)-3-Hydroxybutanoyl-CoA + NAD+ <=> Acetoacetyl-CoA + NADH + H+ (R01975, EC 1.1.1.35). Catalysed by 3-hydroxyacyl-CoA dehydrogenase: V865_001741 (91100545).

Further reactions:
- 5-Oxopentanoate <=> Glutarate. 5-Oxopentanoate + NAD+ + H2O <=> Glutarate + NADH + H+ (R02401, EC 1.2.1.20). Catalysed by succinate-semialdehyde dehydrogenase / glutarate-semialdehyde dehydrogenase: V865_005934 (91104735), V865_006065 (91104866).
- Acetoacetyl-CoA => Acetyl-CoA. 2 Acetyl-CoA <=> CoA + Acetoacetyl-CoA (R00238, EC 2.3.1.9). Catalysed by acetyl-CoA C-acetyltransferase: V865_003609 (91102412).
- L-Lysine => N6-(L-1,3-Dicarboxypropyl)-L-lysine. N6-(L-1,3-Dicarboxypropyl)-L-lysine + NAD+ + H2O <=> L-Lysine + 2-Oxoglutarate + NADH + H+ (R00715, EC 1.5.1.7). Catalysed by saccharopine dehydrogenase (NAD+, L-lysine forming): V865_002801 (91101605).
- N6-(L-1,3-Dicarboxypropyl)-L-lysine <=> L-2-Aminoadipate 6-semialdehyde. N6-(L-1,3-Dicarboxypropyl)-L-lysine + NADP+ + H2O <=> L-Glutamate + L-2-Aminoadipate 6-semialdehyde + NADPH + H+ (R02315, EC 1.5.1.10). Catalysed by spermidine synthase / saccharopine dehydrogenase (NADP+, L-glutamate-forming): V865_000171 (91098975).
- L-Pipecolate => (S)-2,3,4,5-Tetrahydropyridine-2-carboxylate. L-Pipecolate + Oxygen <=> (S)-2,3,4,5-Tetrahydropyridine-2-carboxylate + Hydrogen peroxide (R02204, EC 1.5.3.7). Catalysed by sarcosine oxidase / L-pipecolate oxidase: V865_001412 (91100216), V865_002751 (91101555).
- Protein lysine => Protein N6-methyl-L-lysine. Protein lysine + S-Adenosyl-L-methionine <=> Protein N6-methyl-L-lysine + S-Adenosyl-L-homocysteine (R03875, EC 2.1.1.357, 2.1.1.359, 2.1.1.360). Catalysed by [histone H3]-lysine79 N-trimethyltransferase: V865_007210 (91106011); [histone H3]-lysine36 N-dimethyltransferase SETMAR: V865_003681 (91102484); [histone H3]-lysine36 N-trimethyltransferase: V865_001988 (91100792).
- Protein N6-methyl-L-lysine => Protein N6,N6-dimethyl-L-lysine. S-Adenosyl-L-methionine + Protein N6-methyl-L-lysine <=> S-Adenosyl-L-homocysteine + Protein N6,N6-dimethyl-L-lysine (R04866, EC 2.1.1.357, 2.1.1.359, 2.1.1.360, 2.1.1.362). Catalysed by [histone H3]-lysine79 N-trimethyltransferase: V865_007210; [histone H4]-N-methyl-L-lysine20 N-methyltransferase: V865_007490 (91106291); [histone H3]-lysine36 N-dimethyltransferase SETMAR: V865_003681; [histone H3]-lysine36 N-trimethyltransferase: V865_001988.
- Protein N6,N6-dimethyl-L-lysine => Protein N6,N6,N6-trimethyl-L-lysine. S-Adenosyl-L-methionine + Protein N6,N6-dimethyl-L-lysine <=> S-Adenosyl-L-homocysteine + Protein N6,N6,N6-trimethyl-L-lysine (R04867, EC 2.1.1.359, 2.1.1.360). Catalysed by [histone H3]-lysine79 N-trimethyltransferase: V865_007210; [histone H3]-lysine36 N-trimethyltransferase: V865_001988.
- N6,N6,N6-Trimethyl-L-lysine => (3S)-3-Hydroxy-N6,N6,N6-trimethyl-L-lysine. N6,N6,N6-Trimethyl-L-lysine + 2-Oxoglutarate + Oxygen <=> (3S)-3-Hydroxy-N6,N6,N6-trimethyl-L-lysine + Succinate + CO2 (R03451, EC 1.14.11.8). Catalysed by trimethyllysine dioxygenase: V865_004563 (91103364).
- 4-Trimethylammoniobutanal => 4-Trimethylammoniobutanoate. 4-Trimethylammoniobutanal + NAD+ + H2O <=> 4-Trimethylammoniobutanoate + NADH + H+ (R03283, EC 1.2.1.3). Catalysed by aldehyde dehydrogenase (NAD+): V865_000009 (91098813), V865_000375 (91099179), V865_004596 (91103397), V865_005263 (91104064); aldehyde dehydrogenase family 7 member A1: V865_006598.
- 4-Trimethylammoniobutanoate => Carnitine. 4-Trimethylammoniobutanoate + 2-Oxoglutarate + Oxygen <=> Carnitine + Succinate + CO2 (R02397, EC 1.14.11.1). Catalysed by gamma-butyrobetaine dioxygenase: V865_004299 (91103100).
